L-phenylalanine degradation in Flavobacterium subsaxonicum WB 4.1-42 = DSM 21790

Class: Amino-acid degradation. Proteins placed by automatic annotation (unreviewed entries).

Other members. Genes: Q766_15555 (A0A0A2MK42)
